Organism: Sphingobacterium lactis. Proteins placed by automatic annotation (unreviewed entries).

Member: anhydro-N-acetylmuramic acid kinase (EC 2.7.1.170). Genes: anmK (SAMN05421877_107130, A0A1H5ZQT0)
  1,6-anhydro-N-acetyl-beta-muramate + ATP + H2O = N-acetyl-D-muramate 6-phosphate + ADP + H(+) [RHEA:24952]

Pathway: 1,6-anhydro-N-acetylmuramate degradation (amino-sugar metabolism) in Sphingobacterium lactis.
